Organism: Pseudomonas eucalypticola. Proteins placed by automatic annotation (unreviewed entries).

Sub-pathway: lipid IV(A) from (3R)-3-hydroxytetradecanoyl-[acyl-carrier-protein] and UDP-N-acetyl-alpha-D-glucosamine
Step 1 of 6: acyl-[acyl-carrier-protein]--UDP-N-acetylglucosamine O-acyltransferase (EC 2.3.1.129). Genes: lpxA (HWQ56_22080, A0A7D5D8T6)
  a (3R)-hydroxyacyl-[ACP] + UDP-N-acetyl-alpha-D-glucosamine = a UDP-3-O-[(3R)-3-hydroxyacyl]-N-acetyl-alpha-D-glucosamine + holo-[ACP] [RHEA:67812]
Step 2 of 6: UDP-3-O-acyl-N-acetylglucosamine deacetylase (EC 3.5.1.108). Genes: lpxC (HWQ56_23960, A0A7D5HR88)
  a UDP-3-O-[(3R)-3-hydroxyacyl]-N-acetyl-alpha-D-glucosamine + H2O = a UDP-3-O-[(3R)-3-hydroxyacyl]-alpha-D-glucosamine + acetate [RHEA:67816]
Step 4 of 6: UDP-2,3-diacylglucosamine diphosphatase (EC 3.6.1.54). Genes: lpxH (HWQ56_20330, A0A7D5H270)
  UDP-2-N,3-O-bis[(3R)-3-hydroxytetradecanoyl]-alpha-D-glucosamine + H2O = 2-N,3-O-bis[(3R)-3-hydroxytetradecanoyl]-alpha-D-glucosaminyl 1-phosphate + UMP + 2 H(+) [RHEA:25213]
Step 6 of 6: tetraacyldisaccharide 4'-kinase (EC 2.7.1.130). Genes: lpxK (HWQ56_20745, A0A7D5D9I4)
  a lipid A disaccharide + ATP = a lipid IVA + ADP + H(+) [RHEA:67840]

Pathway: lipid IV(A) biosynthesis (glycolipid biosynthesis) in Pseudomonas eucalypticola.
